Pathway: Sulfur metabolism - Chlorobaculum limnaeum
KEGG pathway clz00920
Organism: Chlorobaculum limnaeum (Prokaryotes > Bacteria > Chlorobiota > Chlorobaculum)
Genes are placed on KEGG's reference pathway by orthology. The organism may not use every step.
Class: Metabolism > Energy metabolism

Dissimilatory sulfate reduction, sulfate => H2S (module M00596, complete in this genome)
1. Sulfate <=> Adenylyl sulfate. ATP + Sulfate <=> Diphosphate + Adenylyl sulfate (R00529, EC 2.7.7.4). Catalysed by sulfate adenylyltransferase: BIU88_06795.
2. Adenylyl sulfate <=> Sulfite. AMP + Sulfite + FAD <=> Adenylyl sulfate + FADH2 (R08553, EC 1.8.99.2). Catalysed by adenylylsulfate reductase, subunit A: BIU88_06785; adenylylsulfate reductase, subunit B: BIU88_06790.
3. Sulfite <=> Protein-trisulfide. Protein-trisulfide + NAD+ + 3 H2O <=> Protein dithiol + Sulfite + NADH + H+ (R00861, EC 1.8.1.22). Catalysed by dissimilatory sulfite reductase alpha subunit: BIU88_06840; dissimilatory sulfite reductase beta subunit: BIU88_06835, BIU88_11280; dissimilatory sulfite reductase flavoprotein subunit: BIU88_11275, BIU88_06830.
4. Protein-trisulfide <=> Hydrogen sulfide. Hydrogen sulfide + Protein dithiol + 2 p-Benzoquinone <=> Protein-trisulfide + 2 Hydroquinone (R13227, EC 1.8.5.10). Catalysed by [DsrC]-trisulfide reductase subunit M: BIU88_11260; [DsrC]-trisulfide reductase subunit K: BIU88_11255; [DsrC]-trisulfide reductase subunit J: BIU88_11250; [DsrC]-trisulfide reductase subunit O: BIU88_11245; [DsrC]-trisulfide reductase subunit P: BIU88_11240.

Cysteine biosynthesis, serine => cysteine (module M00021, complete in this genome)
1. L-Serine => O-Acetyl-L-serine. L-Serine + Acetyl-CoA <=> O-Acetyl-L-serine + CoA (R00586, EC 2.3.1.30). Catalysed by serine O-acetyltransferase: BIU88_03525, BIU88_08570, BIU88_08605.
2. O-Acetyl-L-serine + Hydrogen sulfide => L-Cysteine. O-Acetyl-L-serine + Hydrogen sulfide <=> L-Cysteine + Acetate (R00897, EC 2.5.1.47). Catalysed by cysteine synthase: BIU88_07645.

Further reactions
Thiosulfate => Tetrathionate. 2 Thiosulfate + Decylubiquinone <=> Tetrathionate + Decylubiquinol (R07177, EC 1.8.5.2). Catalysed by thiosulfate dehydrogenase (quinone) large subunit: BIU88_05145.
Thiosulfate => Sulfate. Thiosulfate + 5 H2O + 8 Ferricytochrome c <=> 2 Sulfate + 8 Ferrocytochrome c + 10 H+ (R10151). Catalysed by L-cysteine S-thiosulfotransferase: BIU88_05985; L-cysteine S-thiosulfotransferase: BIU88_06000; S-sulfosulfanyl-L-cysteine sulfohydrolase: BIU88_05975; sulfur-oxidizing protein SoxY: BIU88_05995; sulfur-oxidizing protein SoxZ: BIU88_05990.
Hydrogen sulfide => Sulfur. Hydrogen sulfide + 2 Ferricytochrome c <=> Sulfur + 2 Ferrocytochrome c + 2 H+ (R09499, EC 1.8.2.3). Catalysed by sulfide dehydrogenase [flavocytochrome c] flavoprotein chain: BIU88_11150, BIU88_06005; cytochrome subunit of sulfide dehydrogenase: BIU88_11145.
3'-Phosphoadenylyl sulfate => Adenylyl sulfate. 3'-Phosphoadenylyl sulfate + H2O <=> Adenylyl sulfate + Orthophosphate (R00508, EC 3.1.3.7). Catalysed by 3'(2'), 5'-bisphosphate nucleotidase: BIU88_08230; bifunctional oligoribonuclease and PAP phosphatase NrnA: BIU88_05175.
O-Succinyl-L-homoserine + Hydrogen sulfide => Succinate + L-Homocysteine. O-Succinyl-L-homoserine + Hydrogen sulfide <=> L-Homocysteine + Succinate (R01288, EC 2.5.1.48). Catalysed by cystathionine gamma-synthase: BIU88_07610.
Hydrogen sulfide => Polysulfide. n Hydrogen sulfide + n Quinone <=> Polysulfide + n Hydroquinone (R10152, EC 1.8.5.4). Catalysed by sulfide:quinone oxidoreductase: BIU88_00165, BIU88_05955, BIU88_05580.
L-Homoserine => O-Succinyl-L-homoserine. Succinyl-CoA + L-Homoserine <=> CoA + O-Succinyl-L-homoserine (R01777, EC 2.3.1.46). Catalysed by homoserine O-acetyltransferase/O-succinyltransferase: BIU88_07975.
Trithionate + HO- + NAD+ + 2 H2O <=> 3 HSO3- + NADH + H+ (R00295, EC 1.8.1.22). Catalysed by dissimilatory sulfite reductase alpha subunit: BIU88_06840; dissimilatory sulfite reductase beta subunit: BIU88_06835, BIU88_11280; dissimilatory sulfite reductase flavoprotein subunit: BIU88_11275, BIU88_06830.

Modules complete in this genome
Cysteine biosynthesis, serine => cysteine (M00021)
Sulfur oxidation, SOX system, thiosulfate => sulfate (M00595)
Dissimilatory sulfate reduction, sulfate => H2S (M00596)
Sulfide oxidation, sulfide => sulfur (M00985)
